Pathway: Base excision repair - Roseiflexus castenholzii
KEGG pathway rca03410
Organism: Roseiflexus castenholzii (Prokaryotes > Bacteria > Chloroflexota > Roseiflexus)
The steps and any description are KEGG's general ones. This genome's genes are matched to them by orthology.
Class: Genetic Information Processing > Replication and repair

Genes
- Rcas_2765: DNA-(apurinic or apyrimidinic site) lyase [K10773; EC 3.2.2.-, 4.2.99.18]
- Rcas_2917: HhH-GPD family protein [K03575; EC 3.2.2.31]
- Rcas_3836: formamidopyrimidine-DNA glycosylase [K10563; EC 3.2.2.23, 4.2.99.18]
- Rcas_0248: Uracil-DNA glycosylase superfamily [K21929; EC 3.2.2.27]
- Rcas_4076: phage SPO1 DNA polymerase-related protein [K21929; EC 3.2.2.27]
- Rcas_0549: apurinic endonuclease Apn1 [K01151; EC 3.1.21.2]
- Rcas_1512: DNA polymerase I [K02335; EC 2.7.7.7]
- Rcas_3931: single-stranded-DNA-specific exonuclease RecJ [K07462; EC 3.1.-.-]
- Rcas_0877: DNA ligase, NAD-dependent [K01972; EC 6.5.1.2]
